Organism: Desulfoplanes formicivorans. Proteins placed by automatic annotation (unreviewed entries).

Sub-pathway: D-glyceraldehyde 3-phosphate and acetaldehyde from 2-deoxy-alpha-D-ribose 1-phosphate
Step 2 of 2: deoxyribose-phosphate aldolase (EC 4.1.2.4). Genes: deoC (DPF_1447, A0A194AI32)
  2-deoxy-D-ribose 5-phosphate = D-glyceraldehyde 3-phosphate + acetaldehyde [RHEA:12821]

Pathway: 2-deoxy-D-ribose 1-phosphate degradation (carbohydrate degradation) in Desulfoplanes formicivorans.
